Organism: Populus trichocarpa
Source: MapMan bin assignment (PLAZA 5.0)

Genes assigned to this bin (6):
LOC18101075, LOC18102278, LOC7469091, LOC112327902, LOC7462973, LOC7471571

MapMan bin: Secondary metabolism > terpenoids > methylerythritol phosphate (MEP) pathway > 1-deoxy-D-xylulose 5-phosphate synthase (DXS)
Identifier: 9.1.2.2
Parent bin: Secondary metabolism > terpenoids > methylerythritol phosphate (MEP) pathway
